A KEGG organism pathway
Organism: Chryseobacterium oranimense (Prokaryotes > Bacteria > Bacteroidota > Chryseobacterium)
Projected from a reference pathway through KEGG orthologs, so not all of it need apply to this organism.

[Reaction sequence 1]
1) L-Serine => O-Acetyl-L-serine. L-Serine + Acetyl-CoA <=> O-Acetyl-L-serine + CoA (R00586, EC 2.3.1.30). Catalysed by serine O-acetyltransferase: N0B40_14140, N0B40_15460.
2) O-Acetyl-L-serine + Hydrogen sulfide => L-Cysteine. O-Acetyl-L-serine + Hydrogen sulfide <=> L-Cysteine + Acetate (R00897, EC 2.5.1.47). Catalysed by cysteine synthase: cysK (N0B40_15455).

[Reaction sequence 2 (genes listed for only part of it)]
1) Sulfate <=> Adenylyl sulfate. ATP + Sulfate <=> Diphosphate + Adenylyl sulfate (R00529, EC 2.7.7.4). Catalysed by sulfate adenylyltransferase subunit 1: N0B40_15465; sulfate adenylyltransferase subunit 2: cysD (N0B40_15470).
2) Adenylyl sulfate => 3'-Phosphoadenylyl sulfate. Reaction R00509. No gene is listed for this step.
3) 3'-Phosphoadenylyl sulfate => Sulfite. Thioredoxin + 3'-Phosphoadenylyl sulfate <=> Thioredoxin disulfide + Sulfite + Adenosine 3',5'-bisphosphate (R02021, EC 1.8.4.8). Catalysed by phosphoadenosine phosphosulfate reductase: N0B40_15475.
4) Sulfite <=> Hydrogen sulfide. Hydrogen sulfide + 3 NADP+ + 3 H2O <=> Sulfite + 3 NADPH + 3 H+ (R00858, EC 1.8.1.2). Catalysed by sulfite reductase (NADPH) flavoprotein alpha-component: N0B40_15445; sulfite reductase (NADPH) hemoprotein beta-component: N0B40_15440.

[Further reactions]
- Thiosulfate => Tetrathionate. 2 Thiosulfate + Decylubiquinone <=> Tetrathionate + Decylubiquinol (R07177, EC 1.8.5.2). Catalysed by thiosulfate dehydrogenase (quinone): N0B40_02065.
- 3'-Phosphoadenylyl sulfate => Adenylyl sulfate. 3'-Phosphoadenylyl sulfate + H2O <=> Adenylyl sulfate + Orthophosphate (R00508, EC 3.1.3.7). Catalysed by bifunctional oligoribonuclease and PAP phosphatase NrnA: N0B40_18105.
- O-Succinyl-L-homoserine + Hydrogen sulfide => Succinate + L-Homocysteine. O-Succinyl-L-homoserine + Hydrogen sulfide <=> L-Homocysteine + Succinate (R01288, EC 2.5.1.-). Catalysed by O-succinylhomoserine sulfhydrylase: N0B40_13115.
- Thiosulfate => Sulfite. Thiosulfate + Cyanide ion <=> Sulfite + Thiocyanate (R01931, EC 2.8.1.1). Catalysed by thiosulfate/3-mercaptopyruvate sulfurtransferase: N0B40_15420; thiosulfate sulfurtransferase: N0B40_10035, N0B40_16740.
- L-Homoserine => O-Succinyl-L-homoserine. Succinyl-CoA + L-Homoserine <=> CoA + O-Succinyl-L-homoserine (R01777, EC 2.3.1.46). Catalysed by homoserine O-acetyltransferase/O-succinyltransferase: N0B40_13125.

The pathway described above: Sulfur metabolism - Chryseobacterium oranimense
KEGG pathway cora00920
Class: Metabolism > Energy metabolism

[Modules complete in this genome]
- Cysteine biosynthesis, serine => cysteine (M00021)
